Cell wall organisation > hemicellulose > xylan > biosynthesis
Acer truncatum, MapMan bin assignment (PLAZA 5.0)

Identifier: 21.2.2.1
Parent bin: Cell wall organisation > hemicellulose > xylan
Child terms with annotated genes: Cell wall organisation > hemicellulose > xylan > biosynthesis > galacturonosyltransferase (8); Cell wall organisation > hemicellulose > xylan > biosynthesis > glucuronosyltransferase activities (5); Cell wall organisation > hemicellulose > xylan > biosynthesis > xylosyltransferase activities (7)

Cell wall organisation > hemicellulose > xylan > biosynthesis > galacturonosyltransferase (8):
- Atru.chr5.1341
- Atru.chr4.2696
- Atru.chr11.1357
- Atru.chr13.553
- Atru.chr6.2165
- Atru.chr5.1069
- Atru.chr3.504
- Atru.chr11.1349

Cell wall organisation > hemicellulose > xylan > biosynthesis > glucuronosyltransferase activities (5):
- Atru.chr13.2270
- Atru.chr13.687
- Atru.chr2.418
- Atru.chr3.3532
- Atru.chr4.829

Cell wall organisation > hemicellulose > xylan > biosynthesis > xylosyltransferase activities (7):
Atru.chr12.1427, Atru.chr3.266, Atru.chr6.1935, Atru.chr8.2565, Atru.chr13.927, Atru.chr7.2134, Atru.chr3.265
